Organism: Nocardioides agri. Proteins placed by automatic annotation (unreviewed entries).

Other members. Genes: GON03_06135 (A0A6L6XNE1)

Pathway: staphyloxanthin biosynthesis (carotenoid biosynthesis) in Nocardioides agri.
